One subsystem of EMBL GEMs Helicobacter ailurogastricus, a genome-scale metabolic model of Helicobacter ailurogastricus: 3 reactions.
The model file names no subsystems; reactions are grouped by the subsystem or pathway that their identifiers have in BiGG, VMH, KEGG or MetaCyc, so a group may be only a fragment of its pathway.

1. Fatty acid biosynthesis (n-C16:0)
   3 H+ + Malonyl-[acyl-carrier protein] + Myristoyl-ACP (n-C14:0ACP) + 2 NADPH → Acyl carrier protein + CO2 + H2O + 2 NADP+ + Palmitoyl-ACP (n-C16:0ACP)  (cytosol)

2. Fatty acid biosynthesis (n-C18:0)
   3 H+ + Malonyl-[acyl-carrier protein] + 2 NADPH + Palmitoyl-ACP (n-C16:0ACP) → Acyl carrier protein + CO2 + H2O + 2 NADP+ + Octadecanoyl-ACP (n-C18:0ACP)  (cytosol)

3. Fatty acid biosynthesis (n-C18:1)
   2 H+ + Malonyl-[acyl-carrier protein] + NADPH + Palmitoyl-ACP (n-C16:0ACP) → Acyl carrier protein + CO2 + H2O + NADP+ + Cis-octadec-11-enoyl-[acyl-carrier protein] (n-C18:1)  (cytosol)

Subsystem: Fatty acid synthesis